Pathway: Aminoacyl-tRNA biosynthesis - Tympanuchus pallidicinctus (lesser prairie-chicken)
KEGG pathway tpai00970
Organism: Tympanuchus pallidicinctus (lesser prairie-chicken) (Eukaryotes > Animals > Birds > Galliformes)
Projected from a reference pathway through KEGG orthologs, so not all of it need apply to this organism.
Class: Genetic Information Processing > Translation

## Reactions
  L-Asparaginyl-tRNA(Asn) => L-Aspartyl-tRNA(Asn). L-Asparaginyl-tRNA(Asn) + L-Glutamate + Orthophosphate + ADP <=> L-Aspartyl-tRNA(Asn) + L-Glutamine + ATP + H2O (R04212, EC 6.3.5.6). Catalysed by aspartyl-tRNA(Asn)/glutamyl-tRNA(Gln) amidotransferase subunit A: QRSL1 (128088250); aspartyl-tRNA(Asn)/glutamyl-tRNA(Gln) amidotransferase subunit B: GATB (128084329); aspartyl-tRNA(Asn)/glutamyl-tRNA(Gln) amidotransferase subunit C: GATC (128084082).
  Glutaminyl-tRNA => L-Glutamyl-tRNA(Gln). Glutaminyl-tRNA + L-Glutamate + Orthophosphate + ADP <=> L-Glutamyl-tRNA(Gln) + L-Glutamine + ATP + H2O (R03905, EC 6.3.5.7). Catalysed by aspartyl-tRNA(Asn)/glutamyl-tRNA(Gln) amidotransferase subunit A: QRSL1; aspartyl-tRNA(Asn)/glutamyl-tRNA(Gln) amidotransferase subunit B: GATB; aspartyl-tRNA(Asn)/glutamyl-tRNA(Gln) amidotransferase subunit C: GATC.
  L-Proline => L-Prolyl-tRNA(Pro). ATP + L-Proline + tRNA(Pro) <=> AMP + Diphosphate + L-Prolyl-tRNA(Pro) (R03661, EC 6.1.1.15). Catalysed by bifunctional glutamyl/prolyl-tRNA synthetase: EPRS1 (128087232).
  L-Glutamate => L-Glutamyl-tRNA(Glu). tRNA(Glu) + L-Glutamate + ATP <=> L-Glutamyl-tRNA(Glu) + Diphosphate + AMP (R05578, EC 6.1.1.17). Catalysed by glutamyl-tRNA synthetase: EARS2 (128079390); bifunctional glutamyl/prolyl-tRNA synthetase: EPRS1.
